Fatty acid biosynthesis in unclassified Ruminococcaceae (metagenomic species pangenome msp_0624)
Subsystem of Gut microbiome atlas model msp_0624, a genome-scale metabolic model of unclassified Ruminococcaceae (metagenomic species pangenome msp_0624). It holds 19 reactions.
The model file names no subsystems; reactions are grouped by the subsystem or pathway that their identifiers have in BiGG, VMH, KEGG or MetaCyc, so a group may be only a fragment of its pathway.

1. Acetyl-CoA:carbon-dioxide ligase (ADP-forming), EC 6.4.1.2
   ATP + Acetyl-CoA + H2CO3 ⇌ ADP + Phosphate + H+ + Malonyl-CoA  (cytosol)

2. malonyl-ACP:[acyl-carrier-protein] transferase, EC 2.3.1.0, 2.3.1.39, 2.3.1.85, 2.3.1.86
   Malonyl-CoA + ACP ⇌ CoA + Malonyl-acyl-carrierprotein-  (cytosol)

3. Palmitate:CoA ligase (AMP-forming), EC 6.2.1.3
   ATP + CoA + H+ + Palmitate → PPi + AMP + Palmitoyl-CoA  (cytosol)

4. Butyryl-[acyl-carrier protein]:malonyl-CoA, EC 1.3.1.9, 2.3.1.86
   NADH + H+ + But-2-enoyl-[acyl-carrier protein] → NAD + Butyryl-ACP  (cytosol)

5. Tetradecanoyl-[acyl-carrier protein]:malonyl-CoA, EC 1.3.1.9, 2.3.1.86
   NADH + H+ + (2E)-Tetradecenoyl-[acp] → NAD + Myristoyl-ACP  (cytosol)

6. Dodecanoyl-[acyl-carrier protein]:malonyl-CoA, EC 1.3.1.9, 2.3.1.86
   NADH + H+ + (2E)-Dodecenoyl-[acp] → NAD + Dodecanoyl-ACP  (cytosol)

7. Octanoyl-[acyl-carrier protein]:malonyl-CoA, EC 1.3.1.9, 2.3.1.86
   NADH + H+ + (2E)-Octenoyl-[acp] → NAD + Octanoyl-ACP  (cytosol)

8. Hexanoyl-[acyl-carrier protein]:malonyl-CoA, EC 1.3.1.9, 2.3.1.86
   NADH + H+ + (2E)-Hexenoyl-[acp] → NAD + Hexanoyl-ACP  (cytosol)

9. Decanoyl-[acyl-carrier protein]:malonyl-CoA, EC 1.3.1.9, 2.3.1.86
   NADH + H+ + (2E)-Decenoyl-[acp] → NAD + Decanoyl-ACP  (cytosol)

10. Hexadecanoyl-[acyl-carrier protein]:malonyl-CoA, EC 1.3.1.9, 2.3.1.86
   NADH + H+ + (2E)-Hexadecenoyl-[acp] → NAD + hexadecanoyl-acp  (cytosol)

11. (3R)-3-Hydroxypalmitoyl-[acyl-carrier-protein]:NADP+ oxidoreductase, EC 1.1.1.100, 2.3.1.85, 2.3.1.86
   NADPH + H+ + 3-oxohexadecanoyl-acp → NADP + R-3-hydroxypalmitoyl-acyl-carrierprotein-  (cytosol)

12. (3R)-3-Hydroxyhexanoyl-[acyl-carrier-protein]:NADP+ oxidoreductase, EC 1.1.1.100, 2.3.1.85, 2.3.1.86
   NADPH + H+ + 3-Oxohexanoyl-[acp] → NADP + D-3-Hydroxyhexanoyl-[acp]  (cytosol)

13. (3R)-3-Hydroxydecanoyl-[acyl-carrier-protein]:NADP+ oxidoreductase, EC 1.1.1.100, 2.3.1.85, 2.3.1.86
   NADPH + H+ + 3-oxodecanoyl-acp → NADP + (R)-3-Hydroxydecanoyl-[acyl-carrier protein]  (cytosol)

14. (3R)-3-Hydroxybutanoyl-[acyl-carrier protein]:NADP+ oxidoreductase, EC 1.1.1.100, 2.3.1.85, 2.3.1.86
   NADP + (R)-3-Hydroxybutanoyl-[acyl-carrier protein] ⇌ NADPH + H+ + Acetoacetyl-ACP  (cytosol)

15. (3R)-3-Hydroxydodecanoyl-[acyl-carrier-protein]:NADP+ oxidoreductase, EC 1.1.1.100, 2.3.1.85, 2.3.1.86
   NADPH + H+ + 3-oxododecanoyl-acp → NADP + D-3-Hydroxydodecanoyl-[acp]  (cytosol)

16. (3R)-3-Hydroxyoctanoyl-[acyl-carrier-protein]:NADP+ oxidoreductase, EC 1.1.1.100, 2.3.1.85, 2.3.1.86
   NADPH + H+ + 3-oxooctanoyl-acp → NADP + (R)-3-Hydroxyoctanoyl-[acyl-carrier protein]  (cytosol)

17. (3R)-3-Hydroxytetradecanoyl-[acyl-carrier-protein]:NADP+, EC 1.1.1.100, 2.3.1.85, 2.3.1.86
   NADPH + H+ + 3-oxotetradecanoyl-acp → NADP + HMA  (cytosol)

18. 3oxoacyl-acp reductase (c18:0), EC 1.1.1.100
   NADPH + H+ + 3-Oxostearoyl-[acp] → NADP + 3-Hydroxystearoyl-[acp]  (cytosol)

19. rxn07579, EC 1.3.1.-
   NADH + H+ + (2E)-Octadecenoyl-[acp] → NAD + Stearoyl-[acyl-carrier protein]  (cytosol)